Target: Becn2
Organism: Rattus norvegicus (translated from human by orthology)
Identifier: F1M4I5

Regulation collected from pathway and interaction resources:
- Signalling regulators without a cited paper, each activates Becn2: A6HNE5, A6I6F4, Hmgb1, Hmgb1-ps34, LOC108349532, LOC134483981, Ulk1, Vmp1 [KEGG]
- Signalling regulators without a cited paper, each inhibits Becn2: A6IK16, Itpr1 [KEGG]
- Binding partners, no direction known: Atg14 [BioGRID, HINT, KEGG; PMID 28218432, 23954414]